Nucleotide interconversion in Tannerella sp 6 1 58FAA CT1
Subsystem of AGORA2 Tannerella sp 6 1 58FAA CT1, a genome-scale metabolic model of Tannerella sp 6 1 58FAA CT1, version 2.01. It holds 43 reactions and 26 genes.

1. Adenylate Kinase (ADK1), EC 2.7.4.3
   AMP + ATP ⇌ 2 ADP  (cytosol)
   Genes: HMPREF1033_RS10700

2. Adenylate Cyclase (ADNCYC), EC 4.6.1.1
   ATP → 3,5-cyclic AMP(1-) + Diphosphate  (cytosol)
   Genes: HMPREF1033_RS14255 or HMPREF1033_RS14255

3. ADPribose Diphosphatase (ADPRDP), EC 3.6.1.13
   ADPribose + H2O → AMP + 2 H+ + alpha-D-Ribose 5-phosphate  (cytosol)
   Genes: HMPREF1033_RS08795

4. Adenylosuccinate Synthase (ADSS), EC 6.3.4.4
   L-aspartate + GTP + IMP → N6-(1,2-Dicarboxyethyl)-AMP + GDP + 2 H+ + phosphate  (cytosol)
   Genes: HMPREF1033_RS04335

5. AMP nucleosidase (AMPN), EC 3.2.2.4
   AMP + H2O → Adenine + alpha-D-Ribose 5-phosphate  (cytosol)
   Genes: HMPREF1033_RS03275

6. Purine-Nucleoside Phosphorylase (Adenosine) (PUNP1), EC 2.4.2.1
   Adenosine + phosphate ⇌ Adenine + alpha-D-Ribose 1-phosphate  (cytosol)
   Genes: HMPREF1033_RS15895 or HMPREF1033_RS13160

7. Purine-Nucleoside Phosphorylase (Xanthosine) (PUNP7), EC 2.4.2.-, 2.4.2.1
   phosphate + xanthosine ⇌ alpha-D-Ribose 1-phosphate + Xanthine  (cytosol)
   Genes: HMPREF1033_RS13160 or HMPREF1033_RS15895

8. 3, 5-Bisphosphate Nucleotidase (BPNT), EC 3.1.3.7, 3.1.3.97
   H2O + adenosine 3,5-bismonophosphate(4-) → AMP + phosphate  (cytosol)
   Genes: HMPREF1033_RS04110

9. ATPcytidine 5-Phosphotransferase (CYTDK1), EC 2.7.1.213, 2.7.1.48
   ATP + Cytidine → ADP + CMP + H+  (cytosol)
   Genes: HMPREF1033_RS05810 or HMPREF1033_RS08640

10. cytidine kinase (GTP) (CYTDK2), EC 2.7.1.213, 2.7.1.48
   Cytidine + GTP → CMP + GDP + H+  (cytosol)
   Genes: HMPREF1033_RS08640 or HMPREF1033_RS05810

11. ITPcytidine 5-phosphotransferase (CYTDK3), EC 2.7.4.14
   Cytidine + ITP(3-) → CMP + H+ + IDP(3-)  (cytosol)
   Genes: HMPREF1033_RS10900 or HMPREF1033_RS03710

12. Cytidylate Kinase (CMP) (CYTK1), EC 2.7.4.14, 2.7.4.25
   ATP + CMP ⇌ ADP + CDP  (cytosol)
   Genes: HMPREF1033_RS10900 or HMPREF1033_RS03710

13. Cytidylate Kinase (dCMP) (CYTK2), EC 2.7.4.13, 2.7.4.14, 2.7.4.25
   ATP + dCMP ⇌ ADP + dCDP  (cytosol)
   Genes: HMPREF1033_RS10900 or HMPREF1033_RS03710

14. Deoxyguanylate Kinase (dGMP:ATP) (DGK1), EC 2.7.4.12, 2.7.4.13, 2.7.4.8
   ATP + dGMP ⇌ ADP + dGDP  (cytosol)
   Genes: HMPREF1033_RS02050

15. Deoxyuridine Kinase (ATP:Deoxyuridine) (DURIK1), EC 2.7.1.145, 2.7.1.21
   ATP + Deoxyuridine → ADP + dUMP + H+  (cytosol)
   Genes: HMPREF1033_RS15050

16. Deoxyuridine Phosphorylase (DURIPP), EC 2.4.2.1, 2.4.2.2, 2.4.2.3, 2.4.2.4
   Deoxyuridine + phosphate ⇌ 2-Deoxy-D-ribose 1-phosphate + uracil  (cytosol)
   Genes: HMPREF1033_RS13160 or HMPREF1033_RS15895

17. IMP Dehydrogenase (IMPD), EC 1.1.1.205
   H2O + IMP + NAD+ → H+ + NADH + Xanthosine 5-phosphate  (cytosol)
   Genes: HMPREF1033_RS14575

18. GMP Synthase (GMPS2), EC 6.3.5.2
   ATP + L-glutamine + H2O + Xanthosine 5-phosphate → AMP + L-glutamate + GMP + 2 H+ + Diphosphate  (cytosol)
   Genes: HMPREF1033_RS03850

19. Guanylate Kinase (GMP:ATP) (GK1), EC 2.7.4.8
   ATP + GMP ⇌ ADP + GDP  (cytosol)
   Genes: HMPREF1033_RS02050

20. guanylate kinase (GMPdATP) (GK2), EC 2.7.4.8
   dATP + GMP ⇌ dADP + GDP  (cytosol)
   Genes: HMPREF1033_RS02050

21. ATP:AMP Phosphotransferase Ec:2.7.4.11 (r0345)
   ATP + dAMP(2-) ⇌ ADP + dADP  (cytosol)
   Genes: HMPREF1033_RS10700

22. 5-Nucleotidase (GMP) (NTD9), EC 3.1.3.5
   GMP + H2O → Guanosine + phosphate  (cytosol)
   Genes: HMPREF1033_RS13495 or HMPREF1033_RS08545 or HMPREF1033_RS08540

23. 5-Nucleotidase (XMP) (NTD10), EC 3.1.3.5
   H2O + Xanthosine 5-phosphate → phosphate + xanthosine  (cytosol)
   Genes: HMPREF1033_RS08540 or HMPREF1033_RS08545 or HMPREF1033_RS13495

24. Nucleoside-Diphosphate Kinase (ATP:GDP) (NDPK1), EC 2.7.4.6
   ATP + GDP ⇌ ADP + GTP  (cytosol)

25. Nucleoside-Diphosphate Kinase (ATP:UDP) (NDPK2), EC 2.7.4.6
   ATP + UDP ⇌ ADP + UTP  (cytosol)

26. CTP Synthase (NH3) (CTPS1), EC 6.3.4.2
   ATP + Ammonium + UTP → ADP + CTP + 2 H+ + phosphate  (cytosol)
   Genes: HMPREF1033_RS04820

27. ribonucleoside-triphosphate reductase (CTP) (RNTR3), EC 1.17.4.2
   CTP + Reduced thioredoxin → dCTP + H2O + Oxidized thioredoxin  (cytosol)
   Genes: HMPREF1033_RS09490

28. UTPcytidine 5-phosphotransferase (CYTDK4), EC 2.7.1.48
   Cytidine + UTP → CMP + H+ + UDP  (cytosol)
   Genes: HMPREF1033_RS08640 or HMPREF1033_RS05810

29. ribonucleoside-triphosphate reductase (UTP) (RNTR4), EC 1.17.4.2
   Reduced thioredoxin + UTP → dUTP + H2O + Oxidized thioredoxin  (cytosol)
   Genes: HMPREF1033_RS09490

30. 5-Nucleotidase (dAMP) (NTD6), EC 3.1.3.5, 3.1.3.89
   dAMP(2-) + H2O → 2-deoxyadenosine + phosphate  (cytosol)
   Genes: HMPREF1033_RS08540 or HMPREF1033_RS08545 or HMPREF1033_RS13495

31. 5-Nucleotidase (AMP) (NTD7), EC 3.1.3.5
   AMP + H2O → Adenosine + phosphate  (cytosol)
   Genes: HMPREF1033_RS08545 or HMPREF1033_RS08540 or HMPREF1033_RS13495

32. 5-Nucleotidase (dGMP) (NTD8), EC 3.1.3.5, 3.1.3.89
   dGMP + H2O → Deoxyguanosine + phosphate  (cytosol)
   Genes: HMPREF1033_RS13495 or HMPREF1033_RS08540 or HMPREF1033_RS08545

33. guanosine-3,5-bis(diphosphate) 3-diphosphatase (PPGPPDP), EC 3.1.7.2
   H2O + Guanosine 3,5-bis(diphosphate) → GDP + Diphosphate  (cytosol)
   Genes: HMPREF1033_RS10880

34. ribonucleoside-triphosphate reductase (ATP) (RNTR1), EC 1.17.4.2
   ATP + Reduced thioredoxin → dATP + H2O + Oxidized thioredoxin  (cytosol)
   Genes: HMPREF1033_RS09490

35. ribonucleoside-triphosphate reductase (GTP) (RNTR2), EC 1.17.4.2
   GTP + Reduced thioredoxin → dGTP + H2O + Oxidized thioredoxin  (cytosol)
   Genes: HMPREF1033_RS09490

36. Nucleoside triphosphate tripolyhydrolase (NTPTP1), EC 3.1.5.1
   dGTP + H2O → Deoxyguanosine + triphosphate(5-)  (cytosol)
   Genes: HMPREF1033_RS07675

37. adenylate kinase (Inorganic triphosphate) (ADK2), EC 2.7.4.3
   AMP + triphosphate(5-) ⇌ ADP + Diphosphate  (cytosol)
   Genes: HMPREF1033_RS10700

38. Sulfate Adenylyltransferase (SADT), EC 2.7.7.4
   ATP + H+ + sulfate → 5-adenylyl sulfate(2-) + Diphosphate  (cytosol)
   Genes: HMPREF1033_RS04125 or HMPREF1033_RS04130

39. Adenylyl-Sulfate Kinase (ADSK), EC 2.7.1.25
   5-adenylyl sulfate(2-) + ATP → ADP + H+ + Phosphoadenosine phosphosulfate  (cytosol)
   Genes: HMPREF1033_RS04120

40. Thymidine Kinase (ATP:Thymidine) (TMDK1), EC 2.7.1.145, 2.7.1.21
   ATP + Thymidine → ADP + dTMP + H+  (cytosol)
   Genes: HMPREF1033_RS15050

41. DTMP Kinase (DTMPK), EC 2.7.4.12, 2.7.4.13, 2.7.4.9
   ATP + dTMP → ADP + dTDP  (cytosol)

42. Nucleoside-Diphosphate Kinase (ATP:dTDP) (NDPK4), EC 2.7.4.6
   ATP + dTDP ⇌ ADP + dTTP  (cytosol)

43. UMP Kinase (UMPK), EC 2.7.4.14, 2.7.4.22, 2.7.4.4
   ATP + UMP ⇌ ADP + UDP  (cytosol)